Carbohydrates and related molecules in Pleomorphomonas oryzae DSM 16300
Subsystem of EMBL GEMs Pleomorphomonas oryzae DSM 16300, a genome-scale metabolic model of Pleomorphomonas oryzae DSM 16300. It holds 8 reactions and 4 genes.
The model file names no subsystems; reactions are grouped by the subsystem or pathway that their identifiers have in BiGG, VMH, KEGG or MetaCyc, so a group may be only a fragment of its pathway.

reaction | equation | compartment | EC | gene rule | PMID
Glyoxalate carboligase | 2 Glyoxylate + H+ => CO2 + 2 Hydroxy 3 oxopropanoate | cytosol | 4.1.1.47 | - | -
2 hydroxy 3 oxopropionate reductase  NAD | (R)-Glycerate + NAD+ <=> H+ + NADH + 2 Hydroxy 3 oxopropanoate | cytosol | 1.1.1, 1.1.1.60 | WP_026789342.1 | -
Gluconokinase | ATP + D Gluconate => 6-Phospho-D-gluconate + ADP + H+ | cytosol | 2.7.1.12 | - | -
Inositol catabolic reactions  lumped | ATP + 2-Inosose => ADP + Dihydroxyacetone phosphate + 2 H+ + Malonate semialdehyde | cytosol | - | - | -
Alpha N arabinofuranosidase | 3 H2O + Alpha L Arabinan => 3 L-Arabinose | extracellular space | - | WP_026792653.1 | -
Maltodextrin glucosidase  dextrin | 2 H2O + Dextrin => 2 D-Glucose | cytosol | - | WP_026791167.1 | -
B phosphoglucomutase | Beta D glucose 6 phosphate <=> Beta D Glucose 1 phosphate | cytosol | 5.4.2.6 | - | -
Salicin 6 phosphate glucohydrolase | H2O + Salicin 6-phosphate => D-Glucose 6-phosphate + 2 Hydroxymethyl phenol | cytosol | 3.2.1.86 | WP_026789548.1 | -

Genes: WP_026789342.1, WP_026792653.1, WP_026791167.1, WP_026789548.1